Methionine Metabolism in Thermaerobacter marianensis DSM 12885
Subsystem of EMBL GEMs Thermaerobacter marianensis DSM 12885, a genome-scale metabolic model of Thermaerobacter marianensis DSM 12885. It holds 12 reactions and 6 genes.
The model file names no subsystems; reactions are grouped by the subsystem or pathway that their identifiers have in BiGG, VMH, KEGG or MetaCyc, so a group may be only a fragment of its pathway.

- Acetyl-CoA + L-Homoserine ⇌ Coenzyme A + O Acetyl L homoserine in the cytosol. Homoserine O trans acetylase (EC 2.3.1.31), encoded by WP_013495704.1 or WP_013495810.1.
- Hydrogen sulfide + O Acetyl L homoserine → Acetate + H+ + L-Homocysteine in the cytosol. O acetylhomoserine  thiol  lyase (EC 2.5.1.49), encoded by WP_013495810.1.
- S-Adenosyl-L-homocysteine + H2O ⇌ Adenosine + L-Homocysteine in the cytosol. Adenosylhomocysteinase (EC 3.3.1.1), encoded by WP_083816729.1.
- 5-Methyltetrahydrofolate + L-Homocysteine → H+ + L-Methionine + 5,6,7,8-Tetrahydrofolate in the cytosol. Methionine synthase (EC 2.1.1.13), encoded by WP_013496038.1.
- ATP + H2O + L-Methionine → S-Adenosyl-L-methionine + Phosphate + Diphosphate in the cytosol. Methionine adenosyltransferase (EC 2.5.1.6), encoded by WP_013494618.1.
- S-Adenosyl-L-methionine + Cytosine ⇌ S-Adenosyl-L-homocysteine + H+ + 5-Methylcytosine in the cytosol. Cytosine 5 methyltransferase (EC 2.1.1.37), no gene assigned.
- 5-Methyltetrahydrofolate + L-Homocysteine → L-Methionine + 5,6,7,8-Tetrahydrofolate in the cytosol. METS (EC 2.1.1.13), encoded by WP_013496038.1.
- L-Homoserine + Succinyl-CoA → Coenzyme A + O-Succinyl-L-homoserine in the cytosol. Homoserine O-succinyltransferase (EC 2.3.1.46), no gene assigned.
- L-Cysteine + O-Succinyl-L-homoserine → L-Cystathionine + H+ + Succinate in the cytosol. O-succinylhomoserine lyase (L-cysteine) (EC 2.5.1.48), encoded by WP_013495810.1.
- L-Cystathionine + H2O → 2-Oxobutanoate + L-Cysteine + Ammonium in the cytosol. Cystathionine g lyase (EC 4.4.1.1), encoded by WP_013496037.1.
- L-Cystathionine + H2O → L-Homocysteine + Ammonium + Pyruvate in the cytosol. Cystathionine b-lyase (EC 4.4.1.8), encoded by WP_013496037.1.
- Hydrogen sulfide + O-Succinyl-L-homoserine → H+ + L-Homocysteine + Succinate in the cytosol. O-succinylhomoserine lyase (H2S) (EC 2.5.1.48), encoded by WP_013495810.1.